Alanine and aspartate metabolism in Bacteroides ovatus ERR2230063
Subsystem of AGORA2 Bacteroides ovatus ERR2230063, a genome-scale metabolic model of Bacteroides ovatus ERR2230063, version 2.01. It holds 10 reactions and 13 genes.

- L-alanine + H2O + NAD+ ⇌ H+ + NADH + Ammonium + Pyruvate in the cytosol. Alanine dehydrogenase (EC 1.4.1.1), encoded by ERR2230063.contigs.RAST.CDS.699.
- L-alanine ⇌ D-alanine in the cytosol. Alanine Racemase (EC 5.1.1.1), encoded by ERR2230063.contigs.RAST.CDS.3940.
- 2 D-alanine + ATP → ADP + D-Alanyl-D-alanine + H+ + phosphate in the cytosol. D-alanine--D-alanine ligase (EC 6.3.2.4), no gene assigned.
- N(omega)-(L-Arginino)succinate ⇌ L-arginine + Fumarate in the cytosol. Argininosuccinate Lyase (EC 4.3.2.1), encoded by ERR2230063.contigs.RAST.CDS.4685.
- L-aspartate + ATP + L-citrulline → AMP + N(omega)-(L-Arginino)succinate + H+ + Diphosphate in the cytosol. Argininosuccinate Synthase (EC 6.3.4.5), encoded by ERR2230063.contigs.RAST.CDS.4648.
- L-aspartate + ATP + L-glutamine + H2O → AMP + L-asparagine + L-glutamate + H+ + Diphosphate in the cytosol. Asparagine Synthase (Glutamine-Hydrolysing) (EC 6.3.5.4), encoded by ERR2230063.contigs.RAST.CDS.2915.
- L-asparagine + H2O → L-aspartate + Ammonium in the cytosol. L-Asparagine Amidohydrolase / Cyanoamino Acid Metabolism / Nitrogen Metabolism Ec:3.5.1.1 Ec:3.5.1.38, encoded by ERR2230063.contigs.RAST.CDS.861.
- L-aspartate + ATP + Ammonium → AMP + L-asparagine + H+ + Diphosphate in the cytosol. asparagine synthetase (EC 6.3.1.1), encoded by ERR2230063.contigs.RAST.CDS.3416.
- L-aspartate → Fumarate + Ammonium in the cytosol. L-aspartase (EC 4.3.1.1), encoded by ERR2230063.contigs.RAST.CDS.859.
- 2-Oxoglutarate + L-aspartate ⇌ L-glutamate + Oxaloacetate in the cytosol. Aspartate Transaminase (EC 2.6.1.1), encoded by ERR2230063.contigs.RAST.CDS.3079 or ERR2230063.contigs.RAST.CDS.2825 or ERR2230063.contigs.RAST.CDS.4511 or ERR2230063.contigs.RAST.CDS.1115 or ERR2230063.contigs.RAST.CDS.2853.